Pyridoxal 5'-phosphate salvage in Fusarium kuroshium

Class: Cofactor metabolism. Proteins placed by automatic annotation (unreviewed entries).

Other members. Genes: CDV36_012195 (A0A3M2RS81)
